Malonyl-CoA biosynthesis in Qipengyuania soli

Class: Lipid metabolism. Proteins placed by automatic annotation (unreviewed entries).

Sub-pathway: malonyl-CoA from acetyl-CoA
Step 1 of 1: biotin carboxylase (EC 6.3.4.14). Genes: accC (IRL76_03570, A0A7S8F5S0)
  N(6)-biotinyl-L-lysyl-[protein] + hydrogencarbonate + ATP = N(6)-carboxybiotinyl-L-lysyl-[protein] + ADP + phosphate + H(+) [RHEA:13501]
Step 1 of 1: acetyl-CoA carboxytransferase (EC 2.1.3.15). Genes: accA (IRL76_04340, A0A7S8F3H3), accD (IRL76_07120, A0A7S8F6V8)
  N(6)-carboxybiotinyl-L-lysyl-[protein] + acetyl-CoA = N(6)-biotinyl-L-lysyl-[protein] + malonyl-CoA [RHEA:54728]
